Peptidoglycan biosynthesis in Lachnospira sp. 2789STDY5834967 / Clostridiales bacterium KLE1615 & 41 12 two minus (metagenomic species pangenome msp_0572)
Subsystem of Gut microbiome atlas model msp_0572, a genome-scale metabolic model of Lachnospira sp. 2789STDY5834967 / Clostridiales bacterium KLE1615 & 41 12 two minus (metagenomic species pangenome msp_0572). It holds 9 reactions.
The model file names no subsystems; reactions are grouped by the subsystem or pathway that their identifiers have in BiGG, VMH, KEGG or MetaCyc, so a group may be only a fragment of its pathway.

1. UDP-N-acetylmuramoyl-L-alanyl-D-glutamyl-L-lysine:alanyl-D-alanine (rxn03140), EC 6.3.2.10
   ATP + Ala-Ala + UDP-N-acetylmuramoyl-L-alanyl-D-glutamyl-L-lysine → ADP + Phosphate + H+ + UDP-N-acetylmuramoyl-L-alanyl-D-glutamyl-L-lysyl-D-alanyl-D-alanine  (cytosol)

2. UDP-N-acetylmuramoyl-L-alanyl-D-glutamyl-L-lysine:alanyl-D-alanine (rxn03141), EC 6.3.2.10
   ATP + Ala-Ala + UDP-N-acetylmuramoyl-L-alanyl-gamma-D-glutamyl-L-lysine → ADP + Phosphate + H+ + UDPMurAc(oyl-L-Ala-D-gamma-Glu-L-Lys-D-Ala-D-Ala)  (cytosol)

3. UDPMurAc(oyl-L-Ala-D-gamma-Glu-L-Lys-D-Ala-D-Ala):undecaprenyl- (rxn03903), EC 2.7.8.13
   Undecaprenylphosphate + UDPMurAc(oyl-L-Ala-D-gamma-Glu-L-Lys-D-Ala-D-Ala) ⇌ UMP + MurAc(oyl-L-Ala-D-gamma-Glu-L-Lys-D-Ala-D-Ala)-diphospho- undecaprenol  (cytosol)

4. UDPMurAc(oyl-L-Ala-D-gamma-Glu-L-Lys-D-Ala-D-Ala):undecaprenyl- (rxn03904), EC 2.7.8.13
   Undecaprenylphosphate + UDP-N-acetylmuramoyl-L-alanyl-D-glutamyl-6-carboxy-L-lysyl-D-alanyl- D-alanine ⇌ UMP + Undecaprenyl-diphospho-N-acetylmuramoyl-L-alanyl-D-glutamyl-meso-2-6-diaminopimeloyl-D-alanyl-D-alanine  (cytosol)

5. UDP-N-acetylglucosamine-N-acetylmuramyl-(pentapeptide)pyrophosphoryl-undecaprenol N-acetylglucosamine transferase (rxn03408), EC 2.4.1.227
   UDP-N-acetylglucosamine + Undecaprenyl-diphospho-N-acetylmuramoyl-L-alanyl-D-glutamyl-meso-2-6-diaminopimeloyl-D-alanyl-D-alanine ⇌ UDP + Undecaprenyl-diphospho-N-acetylmuramoyl--N-acetylglucosamine-L-ala-D-glu-meso-2-6-diaminopimeloyl-D-ala-D-ala  (cytosol)

6. UDP-N-acetylglucosamine-N-acetylmuramyl-(pentapeptide)pyrophosphoryl-undecaprenol N-acetylglucosamine transferase (rxn03933), EC 2.4.1.227
   UDP-N-acetylglucosamine + MurAc(oyl-L-Ala-D-gamma-Glu-L-Lys-D-Ala-D-Ala)-diphospho- undecaprenol ⇌ UDP + Undecaprenyl-diphospho-N-acetylmuramoyl-(N-acetylglucosamine)-L-alanyl-gamma-D-glutamyl-L-lysyl-D-alanyl-D-alanine  (cytosol)

7. Undecaprenyl-diphospho-N-acetylmuramoyl-(N-acetylglucosamine)- (rxn03407), EC 6.3.1.2
   ATP + NH3 + Undecaprenyl-diphospho-N-acetylmuramoyl-(N-acetylglucosamine)-L-alanyl-gamma-D-glutamyl-L-lysyl-D-alanyl-D-alanine → ADP + Phosphate + H+ + Undecaprenyl-diphospho-N-acetylmuramoyl-(N-acetylglucosamine)-L-alanyl-D-isoglutaminyl-L-lysyl-D-alanyl-D-alanine  (cytosol)

8. ATP:undecaprenol phosphotransferase (rxn03900), EC 2.7.1.66
   ATP + Undecaprenol → ADP + Undecaprenylphosphate  (cytosol)

9. Undecaprenyl-diphosphate phosphohydrolase (rxn03901), EC 3.6.1.27
   H2O + Bactoprenyl diphosphate → Phosphate + H+ + Undecaprenylphosphate  (cytosol)